Glutathione biosynthesis in Oceanicola granulosus HTCC2516

Class: Sulfur metabolism. Proteins placed by automatic annotation (unreviewed entries).

Sub-pathway: glutathione from L-cysteine and L-glutamate
Step 2 of 2: glutathione synthase (EC 6.3.2.3). Genes: gshB (OG2516_16986, Q2CFP6)
  gamma-L-glutamyl-L-cysteine + glycine + ATP = glutathione + ADP + phosphate + H(+) [RHEA:13557]
